Glyoxylate cycle in Rhodobacter aestuarii

Class: Carbohydrate metabolism. Proteins placed by automatic annotation (unreviewed entries).

Sub-pathway: (S)-malate from isocitrate
Step 2 of 2: malate synthase (EC 2.3.3.9). Genes: glcB (SAMN05421580_108187, A0A1N7NWC6)
  glyoxylate + acetyl-CoA + H2O = (S)-malate + CoA + H(+) [RHEA:18181]
